Autophagy - other - Temnothorax americanus
KEGG pathway tame04136
Organism: Temnothorax americanus (Eukaryotes > Animals > Insects > Hymenoptera)
Projected from a reference pathway through KEGG orthologs, so not all of it need apply to this organism.
Only part of this genome's gene assignments is listed here.
Class: Cellular Processes > Transport and catabolism

Autophagy is a degradative pathway for the removal of cytoplasmic materials in eukaryotic cells, and is characterized by the formation of a double-membrane structure called the autophagosome, either in a housekeeping capacity or during stress and senescence. The process of autophagy could be divided into several stages: induction, vesicle nucleation, elongation and closure, and fusion and digestion. Most essential autophagic machineries are conserved throughout eukaryotes (see map04140 for animals and map04138 for fungi). This map is for other eukaryotes including plants and protists, where autophagy related genes (ATGs) play similar roles in the life cycle. However, autophagy has been relatively less studied in lower eukaryotes.

Interactions and regulation (reference wiring, genes placed by orthology)
* Key: -> activation, -| inhibition, => induced expression, =| repressed expression, --- binding, -+- dissociation, ..> indirect effect, -/- lost interaction, ... state change.
* Raptor --- Tor
* the complex of Raptor + Tor -| the complex of Atg1 + Atg13 + Atg101 (phosphorylation)
* the complex of Raptor + Tor -> Tap42
* Tap42 -> Mts
* Mts -| the complex of Atg1 + Atg13 + Atg101 (dephosphorylation)
* Atg1 -> Atg13
* Atg13 --- Atg101
* Pi3k59f -> 1-Phosphatidyl-D-myo-inositol (phosphorylation)
* Atg10 -> Atg12
* Atg5 --- Atg12
* Atg16 --- the complex of Atg12 + Atg5
* the complex of Atg16 + Atg12 + Atg5 -> Atg8a (indirect effect)
* the complex of Atg16 + Atg12 + Atg5 -> Atg3
* Atg3 -> Atg8a
* Atg4a/Atg4b -> Atg8a
* Atg4a/Atg4b -| the complex of Atg8a + Phosphatidylethanolamine
* Atg7 -> Atg12; Atg8a

Genes
* Pi3k59f (143901758): phosphatidylinositol 3-kinase [K00914; EC 2.7.1.137]
* Mts (143900737): serine/threonine-protein phosphatase 2A catalytic subunit [K04382; EC 3.1.3.16]
* Tor (143904541): serine/threonine-protein kinase mTOR [K07203; EC 2.7.11.1]
* Raptor (143898022): regulatory associated protein of mTOR [K07204]
* Atg1 (143907716): serine/threonine-protein kinase ULK2 [K08269; EC 2.7.11.1]
* Atg13 (143901364): autophagy-related protein 13 [K08331]
* Vps15 (143897262): phosphoinositide-3-kinase, regulatory subunit 4 [K08333; EC 2.7.11.1]
* Atg6 (143901494): beclin [K08334]
* Atg12 (143896008): ubiquitin-like protein ATG12 [K08336]
* Atg7 (143897527): ubiquitin-like modifier-activating enzyme ATG7 [K08337]
* Atg5 (143903139): autophagy-related protein 5 [K08339]
* Atg8a (143906681): GABA(A) receptor-associated protein [K08341]
* Atg4a (143897673): cysteine protease ATG4 [K08342; EC 3.4.22.-]
* Atg4b (143904299): cysteine protease ATG4 [K08342; EC 3.4.22.-]
* Atg3 (143897964): ubiquitin-like-conjugating enzyme ATG3 [K08343]
* Tap42 (143903063): immunoglobulin-binding protein 1 [K17606]
* Atg10 (143908577): ubiquitin-like-conjugating enzyme ATG10 [K17888]
* Atg16 (143903297): autophagy-related protein 16-1 [K17890]
* Atg2 (143895051): autophagy-related protein 2 [K17906]
* Atg9 (143908389): autophagy-related protein 9 [K17907]
* Atg18a (143901060): autophagy-related protein 18 [K17908]
* Atg101 (143907367): autophagy-related protein 101 [K19730]
